Glycolysis in Sphingomonas suaedae

Class: Carbohydrate degradation. Proteins placed by automatic annotation (unreviewed entries).

Sub-pathway: D-glyceraldehyde 3-phosphate and glycerone phosphate from D-glucose
Step 2 of 4: glucose-6-phosphate isomerase (EC 5.3.1.9). Genes: pgi (FPZ54_12970, A0A518RHB1)
  alpha-D-glucose 6-phosphate = beta-D-fructose 6-phosphate [RHEA:11816]

Sub-pathway: D-glyceraldehyde 3-phosphate from glycerone phosphate
Step 1 of 1: triose-phosphate isomerase (EC 5.3.1.1). Genes: tpiA (FPZ54_05310, A0A518RDF1)
  D-glyceraldehyde 3-phosphate = dihydroxyacetone phosphate [RHEA:18585]

Sub-pathway: pyruvate from D-glyceraldehyde 3-phosphate
Step 2 of 5: phosphoglycerate kinase (EC 2.7.2.3). Genes: pgk (FPZ54_19405, A0A518RKJ0)
  (2R)-3-phosphoglycerate + ATP = (2R)-3-phospho-glyceroyl phosphate + ADP [RHEA:14801]
Step 3 of 5: phosphoglycerate mutase (2,3-diphosphoglycerate-dependent) (EC 5.4.2.11); phosphoglycerate mutase (2,3-diphosphoglycerate-independent) (EC 5.4.2.12). Genes: gpmA (FPZ54_10320, A0A518RFZ1)
  (2R)-2-phosphoglycerate = (2R)-3-phosphoglycerate [RHEA:15901]
Step 4 of 5: phosphopyruvate hydratase (EC 4.2.1.11). Genes: eno (FPZ54_02325, A0A518RBY5)
  (2R)-2-phosphoglycerate = phosphoenolpyruvate + H2O [RHEA:10164]
Step 5 of 5: pyruvate kinase (EC 2.7.1.40). Genes: pyk (FPZ54_19620, A0A518RKN3)
  pyruvate + ATP = phosphoenolpyruvate + ADP + H(+) [RHEA:18157]

Not placed at a step:
Other members. Genes: FPZ54_19415 (A0A518RKI7)
